Organism: Corallococcus interemptor. Proteins placed by automatic annotation (unreviewed entries).

Sub-pathway: iminoaspartate from L-aspartate (oxidase route)
Step 1 of 1: L-aspartate oxidase (EC 1.4.3.16). Genes: D7X96_27330 (A0A3A8Q4L3)
  L-aspartate + O2 = iminosuccinate + H2O2 [RHEA:25876]

Sub-pathway: quinolinate from L-kynurenine
Step 1 of 3: kynurenine 3-monooxygenase (EC 1.14.13.9). Genes: kmo (D7X96_08405, A0A3A8QSJ5)
  L-kynurenine + NADPH + O2 + H(+) = 3-hydroxy-L-kynurenine + NADP(+) + H2O [RHEA:20545]
Step 2 of 3: kynureninase (EC 3.7.1.3). Genes: kynU (D7X96_08410, A0A3A8QUU5)
  3-hydroxy-L-kynurenine + H2O = 3-hydroxyanthranilate + L-alanine + H(+) [RHEA:25143]
  L-kynurenine + H2O = anthranilate + L-alanine + H(+) [RHEA:16813]
Step 3 of 3: 3-hydroxyanthranilate 3,4-dioxygenase (EC 1.13.11.6). Genes: nbaC (D7X96_08420, A0A3A8QX54)
  3-hydroxyanthranilate + O2 = (2Z,4Z)-2-amino-3-carboxymuconate 6-semialdehyde [RHEA:17953]

Sub-pathway: quinolinate from iminoaspartate
Step 1 of 1: quinolinate synthase (EC 2.5.1.72). Genes: nadA (D7X96_00855, A0A3A8R3C4)
  iminosuccinate + dihydroxyacetone phosphate = quinolinate + phosphate + 2 H2O + H(+) [RHEA:25888]

Sub-pathway: nicotinate D-ribonucleotide from quinolinate
Step 1 of 1: nicotinate-nucleotide diphosphorylase (carboxylating) (EC 2.4.2.19). Genes: nadC (D7X96_04820, A0A3A8QUQ4)
  nicotinate beta-D-ribonucleotide + CO2 + diphosphate = quinolinate + 5-phospho-alpha-D-ribose 1-diphosphate + 2 H(+) [RHEA:12733]

Sub-pathway: deamido-NAD(+) from nicotinate D-ribonucleotide
Step 1 of 1: nicotinate-nucleotide adenylyltransferase (EC 2.7.7.18). Genes: nadD (D7X96_19360, A0A3A8QWP0)
  nicotinate beta-D-ribonucleotide + ATP + H(+) = deamido-NAD(+) + diphosphate [RHEA:22860]

Sub-pathway: NAD(+) from deamido-NAD(+) (L-Gln route)
Step 1 of 1: NAD(+) synthase (glutamine-hydrolyzing) (EC 6.3.5.1). Genes: nadE (D7X96_01745, A0A3A8R2K0)
  deamido-NAD(+) + L-glutamine + ATP + H2O = L-glutamate + AMP + diphosphate + NAD(+) + H(+) [RHEA:24384]

Sub-pathway: NAD(+) from deamido-NAD(+) (ammonia route)
Step 1 of 1: NAD(+) synthase (EC 6.3.1.5). Genes: nadE (D7X96_08600, A0A3A8QRD2)
  deamido-NAD(+) + NH4(+) + ATP = AMP + diphosphate + NAD(+) + H(+) [RHEA:21188]

Not placed at a step:
Other members. Genes: D7X96_34125 (A0A3A8Q5D1)

Pathway: NAD(+) biosynthesis (cofactor biosynthesis) in Corallococcus interemptor.
